Organism: Daphnia similis. Proteins placed by automatic annotation (unreviewed entries).

Member: heparosan-N-sulfate-glucuronate 5-epimerase (EC 5.1.3.17). Genes: EOG090X0272 (A0A4Y7LM28)
  [heparosan-N-sulfate](n) = [heparan-N-sulfate](n) [RHEA:20197]

Pathway: heparin biosynthesis (glycan metabolism) in Daphnia similis.
